C5-Branched dibasic acid metabolism - Nicotiana sylvestris (wood tobacco)
KEGG pathway nsy00660
Organism: Nicotiana sylvestris (wood tobacco) (Eukaryotes > Plants > Eudicots > Nightshade family)
Projected from a reference pathway through KEGG orthologs, so not all of it need apply to this organism.
Class: Metabolism > Carbohydrate metabolism

Isoleucine biosynthesis, pyruvate => 2-oxobutanoate (module M00535, partly present)
Step 1: Pyruvate => (R)-2-Methylmalate. Reaction R07399. No gene is listed for this step.
Step 2: (R)-2-Methylmalate <=> 2-Methylmaleate. (R)-2-Methylmalate <=> 2-Methylmaleate + H2O (R03896, EC 4.2.1.35). Catalysed by 3-isopropylmalate/(R)-2-methylmalate dehydratase large subunit: 104212690, 104250131; 3-isopropylmalate/(R)-2-methylmalate dehydratase small subunit: 104219802.
Step 3: 2-Methylmaleate <=> D-erythro-3-Methylmalate. 2-Methylmaleate + H2O <=> D-erythro-3-Methylmalate (R03898, EC 4.2.1.35). Catalysed by 3-isopropylmalate/(R)-2-methylmalate dehydratase large subunit: 104212690, 104250131; 3-isopropylmalate/(R)-2-methylmalate dehydratase small subunit: 104219802.
Step 4: D-erythro-3-Methylmalate <=> 2-Oxobutanoate. 2-Oxobutanoate + CO2 + NADH + H+ <=> D-erythro-3-Methylmalate + NAD+ (R00994, EC 1.1.1.85). Catalysed by 3-isopropylmalate dehydrogenase: 104242144.

Further reactions
* Pyruvate => (S)-2-Acetolactate. (S)-2-Acetolactate + CO2 <=> 2 Pyruvate (R00226, EC 2.2.1.6). Catalysed by acetolactate synthase I/II/III large subunit: 104220509; acetolactate synthase I/III small subunit: 104231515, 104236392.
